Organism: Miscanthus sinensis
Source: MapMan bin assignment (PLAZA 5.0)

Genes assigned to this bin (2):
- Misin03G282800
- Misin04G306500

MapMan bin: Lipid metabolism > lipid degradation > fatty acid degradation > glyoxylate cycle > isocitrate lyase
Identifier: 5.7.3.6.3
Parent bin: Lipid metabolism > lipid degradation > fatty acid degradation > glyoxylate cycle
